# Phytohormone action > gibberellin > modification and degradation > gibberellin-A12 hydration enzyme (GAS2)

Organism: Malus domestica
Source: MapMan bin assignment (PLAZA 5.0)

Genes assigned to this bin (2):
- MD07G1074700
- MD12G1103300

Identifier: 11.6.3.3
Parent bin: Phytohormone action > gibberellin > modification and degradation
